Trehalose biosynthesis in Paenirhizobium daejeonense

Class: Glycan biosynthesis. Proteins placed by automatic annotation (unreviewed entries).

Member: trehalose-phosphatase (EC 3.1.3.12). Genes: otsB (G6N76_09345, A0A6M1RXR7)
  alpha,alpha-trehalose 6-phosphate + H2O = alpha,alpha-trehalose + phosphate [RHEA:23420]
